Jcr4S00409.30 targets
Jatropha curcas, PlantRegMap

Method: promoter scan with the factor's binding motif, no further support

Genes with the motif in their promoter (422):
Jcr4S00002.30, Jcr4S00011.190, Jcr4S00012.100, Jcr4S00021.190, Jcr4S00034.70, Jcr4S00063.210, Jcr4S00066.40, Jcr4S00083.110, Jcr4S00097.120, Jcr4S00100.100, Jcr4S00117.190, Jcr4S00126.200, Jcr4S00152.70, Jcr4S00156.60, Jcr4S00177.200, Jcr4S00184.60, Jcr4S00202.170, Jcr4S00202.20, Jcr4S00206.10, Jcr4S00216.30, Jcr4S00224.60, Jcr4S00224.70, Jcr4S00233.20, Jcr4S00235.150, Jcr4S00238.80,
Jcr4S00240.170, Jcr4S00258.50, Jcr4S00262.20, Jcr4S00307.40, Jcr4S00317.30, Jcr4S00328.80, Jcr4S00338.30, Jcr4S00343.30, Jcr4S00354.20, Jcr4S00355.40, Jcr4S00361.150, Jcr4S00366.10, Jcr4S00385.60, Jcr4S00401.60, Jcr4S00401.90, Jcr4S00450.20, Jcr4S00472.110, Jcr4S00483.80, Jcr4S00489.10, Jcr4S00496.30, Jcr4S00520.90, Jcr4S00566.80, Jcr4S00586.10, Jcr4S00593.50, Jcr4S00599.80,
Jcr4S00606.40, Jcr4S00661.110, Jcr4S00661.120, Jcr4S00673.30, Jcr4S00680.90, Jcr4S00705.10, Jcr4S00705.20, Jcr4S00735.90, Jcr4S00749.50, Jcr4S00758.40, Jcr4S00784.20, Jcr4S00786.40, Jcr4S00842.80, Jcr4S00847.10, Jcr4S00848.100, Jcr4S00848.60, Jcr4S00848.70, Jcr4S00920.10, Jcr4S00921.20, Jcr4S00921.30, Jcr4S00938.50, Jcr4S01040.10, Jcr4S01067.30, Jcr4S01073.30, Jcr4S01076.60,
Jcr4S01079.10, Jcr4S01114.60, Jcr4S01114.70, Jcr4S01138.10, Jcr4S01161.20, Jcr4S01168.40, Jcr4S01170.40, Jcr4S01177.50, Jcr4S01196.20, Jcr4S01204.20, Jcr4S01220.70, Jcr4S01236.20, Jcr4S01256.20, Jcr4S01269.10, Jcr4S01280.80, Jcr4S01283.10, Jcr4S01314.30, Jcr4S01353.20, Jcr4S01359.20, Jcr4S01363.40, Jcr4S01384.30, Jcr4S01467.40, Jcr4S01508.40, Jcr4S01523.110, Jcr4S01546.60,
Jcr4S01571.30, Jcr4S01624.10, Jcr4S01715.20, Jcr4S01723.10, Jcr4S01732.30, Jcr4S01748.20, Jcr4S01779.40, Jcr4S01791.20, Jcr4S01830.20, Jcr4S01854.20, Jcr4S01903.80, Jcr4S01932.60, Jcr4S01946.40, Jcr4S01977.10, Jcr4S01985.50, Jcr4S01994.10, Jcr4S01995.20, Jcr4S02023.10, Jcr4S02081.50, Jcr4S02092.50, Jcr4S02112.40, Jcr4S02112.50, Jcr4S02268.50, Jcr4S02292.10, Jcr4S02294.40,
Jcr4S02312.80, Jcr4S02330.20, Jcr4S02353.30, Jcr4S02370.20, Jcr4S02433.90, Jcr4S02501.50, Jcr4S02507.40, Jcr4S02541.60, Jcr4S02545.70, Jcr4S02549.10, Jcr4S02605.40, Jcr4S02613.20, Jcr4S02673.10, Jcr4S02821.20, Jcr4S02912.10, Jcr4S02923.10, Jcr4S02935.10, Jcr4S02940.30, Jcr4S02940.70, Jcr4S02947.70, Jcr4S02986.60, Jcr4S03057.20, Jcr4S03114.20, Jcr4S03175.30, Jcr4S03199.30,
Jcr4S03199.40, Jcr4S03208.40, Jcr4S03289.20, Jcr4S03350.20, Jcr4S03412.20, Jcr4S03433.30, Jcr4S03470.70, Jcr4S03502.10, Jcr4S03552.30, Jcr4S03591.10, Jcr4S03591.20, Jcr4S03613.30, Jcr4S03620.10, Jcr4S03639.30, Jcr4S03648.10, Jcr4S03668.40, Jcr4S03684.10, Jcr4S03762.20, Jcr4S03784.20, Jcr4S03841.30, Jcr4S03879.30, Jcr4S03906.40, Jcr4S03958.10, Jcr4S03989.10, Jcr4S04000.10,
Jcr4S04028.20, Jcr4S04139.50, Jcr4S04149.40, Jcr4S04149.50, Jcr4S04203.30, Jcr4S04257.20, Jcr4S04269.20, Jcr4S04275.10, Jcr4S04289.20, Jcr4S04318.50, Jcr4S04426.20, Jcr4S04435.10, Jcr4S04449.30, Jcr4S04511.30, Jcr4S04517.10, Jcr4S04660.10, Jcr4S04696.30, Jcr4S04730.10, Jcr4S04732.30, Jcr4S04740.30, Jcr4S04754.20, Jcr4S04932.30, Jcr4S04983.30, Jcr4S04991.40, Jcr4S05008.10,
Jcr4S05049.20, Jcr4S05062.20, Jcr4S05075.10, Jcr4S05114.10, Jcr4S05119.20, Jcr4S05249.20, Jcr4S05283.20, Jcr4S05353.20, Jcr4S05414.50, Jcr4S05421.10, Jcr4S05479.10, Jcr4S05490.20, Jcr4S05763.20, Jcr4S05772.20, Jcr4S06059.20, Jcr4S06166.40, Jcr4S06307.10, Jcr4S06321.40, Jcr4S06385.20, Jcr4S06481.10, Jcr4S06503.20, Jcr4S06525.30, Jcr4S06766.10, Jcr4S06785.30, Jcr4S06995.20,
Jcr4S07033.20, Jcr4S07087.10, Jcr4S07109.20, Jcr4S07171.10, Jcr4S07219.20, Jcr4S07502.10, Jcr4S07598.60, Jcr4S07726.40, Jcr4S07786.10, Jcr4S07876.10, Jcr4S08048.10, Jcr4S08062.20, Jcr4S08160.10, Jcr4S08226.20, Jcr4S08269.30, Jcr4S08293.40, Jcr4S08435.60, Jcr4S08470.20, Jcr4S08535.40, Jcr4S08552.30, Jcr4S08600.20, Jcr4S08802.10, Jcr4S08876.10, Jcr4S09070.10, Jcr4S09115.10,
Jcr4S09117.30, Jcr4S09118.10, Jcr4S09181.10, Jcr4S09376.10, Jcr4S09386.10, Jcr4S09430.30, Jcr4S09549.20, Jcr4S09721.40, Jcr4S09831.40, Jcr4S09831.50, Jcr4S09907.20, Jcr4S09923.20, Jcr4S10112.30, Jcr4S10286.10, Jcr4S10321.10, Jcr4S10346.10, Jcr4S10442.10, Jcr4S10499.10, Jcr4S10622.10, Jcr4S10720.20, Jcr4S10761.10, Jcr4S10787.10, Jcr4S10787.20, Jcr4S10932.20, Jcr4S10970.20,
Jcr4S10984.10, Jcr4S11104.40, Jcr4S11108.10, Jcr4S11108.20, Jcr4S11182.20, Jcr4S11231.10, Jcr4S11560.10, Jcr4S11572.10, Jcr4S11605.10, Jcr4S11986.10, Jcr4S11992.20, Jcr4S11998.10, Jcr4S12125.30, Jcr4S12216.10, Jcr4S12386.10, Jcr4S12405.20, Jcr4S12554.40, Jcr4S12556.10, Jcr4S12623.10, Jcr4S12674.10, Jcr4S12705.10, Jcr4S12966.10, Jcr4S12966.20, Jcr4S12974.10, Jcr4S12979.10,
Jcr4S12997.10, Jcr4S13076.10, Jcr4S13079.20, Jcr4S13199.10, Jcr4S13252.10, Jcr4S13285.20, Jcr4S13335.10, Jcr4S13393.20, Jcr4S13394.30, Jcr4S13422.30, Jcr4S13474.10, Jcr4S13626.20, Jcr4S13764.70, Jcr4S13849.20, Jcr4S13851.20, Jcr4S13851.30, Jcr4S13891.10, Jcr4S14397.10, Jcr4S14693.10, Jcr4S14820.10, Jcr4S14856.20, Jcr4S15150.20, Jcr4S15347.10, Jcr4S15354.30, Jcr4S15558.20,
Jcr4S15811.20, Jcr4S16028.10, Jcr4S16028.20, Jcr4S16297.10, Jcr4S16403.20, Jcr4S16565.10, Jcr4S16726.10, Jcr4S16726.20, Jcr4S16731.10, Jcr4S16731.20, Jcr4S16755.30, Jcr4S16824.20, Jcr4S16877.10, Jcr4S16988.10, Jcr4S17035.10, Jcr4S17418.10, Jcr4S17767.10, Jcr4S18257.10, Jcr4S18671.20, Jcr4S18806.10, Jcr4S19207.10, Jcr4S19459.20, Jcr4S19594.10, Jcr4S19697.30, Jcr4S19806.10,
Jcr4S19924.10, Jcr4S20125.10, Jcr4S20191.20, Jcr4S20212.10, Jcr4S20271.10, Jcr4S20307.20, Jcr4S20522.10, Jcr4S20546.30, Jcr4S20554.10, Jcr4S20652.10, Jcr4S20745.10, Jcr4S21269.20, Jcr4S21288.10, Jcr4S21356.10, Jcr4S21372.20, Jcr4S21522.10, Jcr4S21550.30, Jcr4S21583.10, Jcr4S21810.10, Jcr4S22671.10, Jcr4S23043.10, Jcr4S23162.20, Jcr4S23607.10, Jcr4S24311.10, Jcr4S25364.10,
Jcr4S26186.10, Jcr4S26405.10, Jcr4S26439.10, Jcr4S26781.10, Jcr4S26825.10, Jcr4S26953.10, Jcr4S27223.10, Jcr4S27366.10, Jcr4S27921.10, Jcr4S28256.10, Jcr4S28280.10, Jcr4S28282.20, Jcr4S28336.20, Jcr4S28422.30, Jcr4S28578.10, Jcr4U28783.10, Jcr4U28949.20, Jcr4U29038.10, Jcr4U29175.10, Jcr4U29349.10, Jcr4U29476.10, Jcr4U29476.20, Jcr4U29495.10, Jcr4U29583.10, Jcr4U29651.10,
Jcr4U29871.10, Jcr4U29918.10, Jcr4U30000.10, Jcr4U30228.10, Jcr4U30318.30, Jcr4U30447.10, Jcr4U30655.20, Jcr4U31021.50, Jcr4U31267.10, Jcr4U31267.20, Jcr4U31354.10, Jcr4U31485.10, Jcr4U31564.10, Jcr4U31632.10, Jcr4U31885.10, Jcr4U32192.20, Jcr4U32497.20, Jcr4U32951.10, Jcr4U33343.10, Jcr4U33575.10, Jcr4U36857.10, Jcr4U36896.10
